Glycolysis in Candidatus Neptunochlamydia REUL1

Genome GCF_963457595.1 (Chlamydiota); 11 of 18 orthologous groups present.

- Glk, Glucokinase (COG0837; EC 2.7.1.2): R2I63_RS05455 (WP_316359694.1, 326 aa)
- Pgi, Glucose-6-phosphate isomerase (COG0166; EC 5.3.1.9): R2I63_RS00885 (WP_316357840.1, 528 aa)
- PfkA, 6-phosphofructokinase, ATP- or PPi-dependent (COG0205; EC 2.7.1.11;EC 2.7.1.90): R2I63_RS09515 (WP_316357213.1, 526 aa)
- RbsK, 6-phosphofructokinase, ribokinase family (COG0524; EC 2.7.1.11): R2I63_RS00500 (WP_316357670.1, 138 aa), R2I63_RS00585 (WP_316357704.1, 356 aa)
- FbaB, Fructose bisphosphate aldolase, class IA (COG1830; EC 4.1.2.13): R2I63_RS00725 (WP_316357778.1, 351 aa)
- TpiA, Triosephosphate isomerase (COG0149; EC 5.3.1.1): R2I63_RS09215 (WP_316357074.1, 256 aa)
- GapA, Glyceraldehyde-3-phosphate dehydrogenase (COG0057; EC 1.2.1.12): R2I63_RS03950 (WP_316359095.1, 337 aa)
- Pgk, 3-phosphoglycerate kinase (COG0126; EC 2.7.2.3): R2I63_RS06400 (WP_316355936.1, 394 aa)
- GpmA, Phosphoglycerate mutase, BPG-dependent (COG0588; EC 5.4.2.11): R2I63_RS04385 (WP_316359267.1, 234 aa)
- Eno, Enolase (COG0148; EC 4.2.1.11): R2I63_RS06275 (WP_316355901.1, 416 aa)
- PykF, Pyruvate kinase (COG0469; EC 2.7.1.40): R2I63_RS01810 (WP_316358208.1, 595 aa)
Not found in this genome: Hxk (COG5026), OxdD (COG2140), Pfk2 (COG4809), Fba (COG0191), Fba1 (COG3588), GpmI (COG0696), ApgM (COG3635)
